Organism: Photobacterium proteolyticum. Proteins placed by automatic annotation (unreviewed entries).

Sub-pathway: glycolate from 2-phosphoglycolate
Step 1 of 1: phosphoglycolate phosphatase (EC 3.1.3.18). Genes: BIT28_26190 (A0A1Q9GUH7)
  2-phosphoglycolate + H2O = glycolate + phosphate [RHEA:14369]

Pathway: glycolate biosynthesis (organic acid metabolism) in Photobacterium proteolyticum.
